PpGpp biosynthesis in Brumicola nitratireducens FR1064

Class: Purine metabolism. Proteins placed by automatic annotation (unreviewed entries).

Sub-pathway: ppGpp from GDP
Step 1 of 1: guanosine-3',5'-bis(diphosphate) 3'-diphosphatase (EC 3.1.7.2). Genes: GNIT_0213 (G4QF23)
  guanosine 3',5'-bis(diphosphate) + H2O = GDP + diphosphate + H(+) [RHEA:14253]

Sub-pathway: ppGpp from GTP
Step 2 of 2: guanosine-5'-triphosphate,3'-diphosphate diphosphatase (EC 3.6.1.40). Genes: gppA (GNIT_0607, G4QEJ8)
  guanosine 3'-diphosphate 5'-triphosphate + H2O = guanosine 3',5'-bis(diphosphate) + phosphate + H(+) [RHEA:13073]
